MapMan bin: Protein translocation > endoplasmic reticulum > co-translational insertion system > accessory component Sec63
Species: Allium sativum
Database: MapMan bin assignment (PLAZA 5.0)
Identifier: 23.3.1.5
Parent bin: Protein translocation > endoplasmic reticulum > co-translational insertion system

Genes assigned to this bin (4):
Asa5G00774, Asa6G01836, Asa6G02205, Asa6G02206
